MapMan bin: RNA biosynthesis > RNA polymerase III-dependent transcription > TFIIIc transcription factor complex > component TFC7/Tau55
Species: Phyllostachys edulis
Database: MapMan bin assignment (PLAZA 5.0)
Identifier: 15.4.4.5
Parent bin: RNA biosynthesis > RNA polymerase III-dependent transcription > TFIIIc transcription factor complex

Genes assigned to this bin (1):
- PH02Gene09764
